Clusters of the STRING functional association network
Organism: Yersinia ruckeri

Branched-chain amino acid transmembrane transporter activity, and Branched-chain amino acid ATP-binding cassette transporter, C-terminal: livF, livG, livM, livH, livJ
Nucleobase-containing compound kinase activity, and RelA/SpoT: ndk, gmk, spoT, spoU, recG
Mixed, incl. Carnitine transmembrane transporter activity, and ABC-type glycine betaine transport system, substrate-binding domain: proV2, proW, proX, opuBC, yehY, proV, yehW
Mixed, incl. ABC-type transporter activity, and Bacterial extracellular solute-binding protein: sfuA, sfuB, sfuC, AKA37642.1, potB, fbpC, malM, lamB, malK, malE, malF, malG, ugpC, ugpE, ugpA, AKA38523.1, malT, thiQ, thiP, tbpA, sgrR_2, yddG, dctD, pgtB, pgtC, potF, potG, potH, potI_2
Mixed, incl. Thiamine transport, and ABC-type polyamine transporter activity: sfuA, sfuB, sfuC, AKA37642.1, potB, fbpC, thiQ, thiP, tbpA, sgrR_2, potF, potG, potH, potI_2
Ferric binding protein, and ABC transporter, ferric cation import, FbpC: sfuA, sfuB, sfuC, AKA37642.1, potB, fbpC
Mixed, incl. ABC-type maltose transporter activity, and glycerol-3-phosphate transmembrane transport: malM, lamB, malK, malE, malF, malG, ugpC, ugpE, ugpA, AKA38523.1, malT
ABC-type maltose transporter activity, and Bacterial extracellular solute-binding protein: malM, lamB, malK, malE, malF, malG
Mixed, incl. Organic phosphonate metabolic process, and Phosphate ion transport: hutG, hutI, hutC, ssnA, ves, plaP, pstB, pstA_2, pstC_2, AKA37918.1, ppk, ppx, AKA37921.1, mgtE, gppA, phoS, pstC, pstA, pstB-2, nmpA, hutU, hutH, proY, pitA, AKA38832.1, phnP, phnN, phnM, lolD_2, phnK, AKA39078.1, phnI, phnH, AKA39081.1, pstS, ftsE_1, phnD, phnE_2, phnE_1
Mixed, incl. Organic phosphonate metabolic process, and Histidine catabolic process: hutG, hutI, hutC, ssnA, ves, plaP, hutU, hutH, proY, phnP, phnN, phnM, lolD_2, phnK, AKA39078.1, phnI, phnH, AKA39081.1, ftsE_1, phnD, phnE_2, phnE_1
Organic phosphonate metabolic process, and ABC-type phosphonate transporter activity: phnP, phnN, phnM, lolD_2, phnK, AKA39078.1, phnI, phnH, AKA39081.1, ftsE_1, phnD, phnE_2, phnE_1
Organic phosphonate metabolic process: phnM, lolD_2, phnI, phnH, AKA39081.1
Histidine catabolic process, and Chorismate pyruvate-lyase/UbiC transcription regulator-associated domain superfamily: hutG, hutI, hutC, ssnA, ves, hutU, hutH
Phosphate ion transport, and Exopolyphosphatase: pstB, pstA_2, pstC_2, AKA37918.1, ppk, ppx, AKA37921.1, mgtE, gppA, phoS, pstC, pstA, pstB-2, nmpA, pitA, AKA38832.1, pstS
Phosphate ion transport: pstB, pstA_2, pstC_2, phoS, pstC, pstA, pstB-2, nmpA, pitA, AKA38832.1, pstS
Phosphate ion transport: pstB, pstA_2, pstC_2, nmpA, pstS
Mixed, incl. Exopolyphosphatase, and Divalent cation transporter: AKA37918.1, ppk, ppx, AKA37921.1, mgtE, gppA
Pertussis, and Pili and flagellar-assembly chaperone, PapD N-terminal domain: fimD_1, faeE, caf1M, psaC, AKA37287.1, smfA_2, mrfC_2, AKA37603.1, AKA39899.1, AKA37604.1, AKA37605.1, ylaC, AKA37629.1, ydfZ, AKA37672.1, AKA37924.1, fimC_2, fimD_4, AKA38039.1, AKA38040.1, AKA38524.1, AKA39959.1, AKA38525.1, AKA39960.1, AKA38526.1, AKA38527.1, sfaG, fimC_1, fimD_3, AKA38752.1, AKA38776.1, caf1A, AKA39975.1, AKA39976.1, AKA38777.1, AKA38979.1, AKA38980.1, papD_2, yqiG, fimA, AKA39008.1, AKA39009.1, AKA39010.1, AKA39995.1, fimD_2, AKA39012.1, AKA39013.1, smfA_1, mrfC_1, papD_1, mrfF_2, mrfF_1, mrfH, AKA39545.1, yoaE_2
Pertussis, and Pili and flagellar-assembly chaperone, PapD N-terminal domain: fimD_1, faeE, caf1M, psaC, smfA_2, mrfC_2, AKA37603.1, AKA39899.1, AKA37604.1, AKA37605.1, AKA37672.1, AKA37924.1, fimC_2, fimD_4, AKA38039.1, AKA38040.1, AKA38524.1, AKA39959.1, AKA38525.1, AKA39960.1, AKA38526.1, AKA38527.1, sfaG, fimC_1, fimD_3, AKA38752.1, AKA38776.1, caf1A, AKA39975.1, AKA39976.1, AKA38777.1, AKA38979.1, AKA38980.1, papD_2, yqiG, fimA, AKA39008.1, AKA39009.1, AKA39010.1, AKA39995.1, fimD_2, AKA39012.1, AKA39013.1, smfA_1, mrfC_1, papD_1, mrfF_2, mrfF_1, mrfH, AKA39545.1
Pertussis, and Pili and flagellar-assembly chaperone, PapD N-terminal domain: fimD_1, faeE, caf1M, psaC, smfA_2, mrfC_2, AKA37603.1, AKA39899.1, AKA37604.1, AKA37605.1, AKA37672.1, AKA37924.1, fimC_2, fimD_4, AKA38039.1, AKA38040.1, sfaG, fimC_1, fimD_3, AKA38752.1, AKA38776.1, caf1A, AKA39975.1, AKA39976.1, AKA38777.1, AKA38979.1, AKA38980.1, papD_2, yqiG, fimA, AKA39008.1, AKA39009.1, AKA39010.1, AKA39995.1, fimD_2, AKA39012.1, AKA39013.1, smfA_1, mrfC_1, papD_1, mrfF_2, mrfF_1, mrfH, AKA39545.1
Pertussis, and Pili and flagellar-assembly chaperone, PapD N-terminal domain: fimD_1, faeE, caf1M, psaC, smfA_2, mrfC_2, AKA37603.1, AKA39899.1, AKA37604.1, AKA37605.1, AKA37924.1, fimC_2, fimD_4, AKA38039.1, AKA38040.1, sfaG, fimC_1, fimD_3, AKA38752.1, AKA38776.1, caf1A, AKA39975.1, AKA39976.1, AKA38777.1, AKA38979.1, AKA38980.1, papD_2, yqiG, fimA, AKA39010.1, AKA39995.1, fimD_2, AKA39012.1, AKA39013.1, smfA_1, mrfC_1, papD_1, mrfF_2
Pertussis, and Pili and flagellar-assembly chaperone, PapD N-terminal domain: fimD_1, faeE, caf1M, psaC, smfA_2, mrfC_2, AKA37603.1, AKA39899.1, AKA37604.1, AKA37605.1, AKA37924.1, fimC_2, fimD_4, AKA38039.1, AKA38040.1, sfaG, fimC_1, fimD_3, AKA38752.1, AKA38776.1, caf1A, AKA39975.1, AKA39976.1, AKA38777.1, AKA38979.1, AKA38980.1, papD_2, yqiG, fimA, smfA_1, mrfC_1, papD_1, mrfF_2
Pertussis, and Pili assembly chaperone PapD, C-terminal domain: fimD_1, faeE, caf1M, psaC, mrfC_2, AKA37603.1, AKA39899.1, AKA37604.1, AKA37605.1, AKA37924.1, fimC_2, fimD_4, AKA38039.1, AKA38040.1, sfaG, fimC_1, fimD_3, AKA38752.1, AKA38979.1, AKA38980.1, papD_2, yqiG, fimA, smfA_1, mrfC_1, papD_1, mrfF_2
Fimbrial usher porin activity, and Pili assembly chaperone PapD, C-terminal domain: fimD_1, faeE, caf1M, psaC, mrfC_2, AKA37603.1, AKA39899.1, AKA37604.1, AKA37605.1, AKA37924.1, fimC_2, fimD_4, AKA38039.1, AKA38040.1, sfaG, fimC_1, fimD_3, AKA38752.1, smfA_1, mrfC_1, papD_1, mrfF_2
Fimbrial usher porin activity, and Pili assembly chaperone PapD, C-terminal domain: fimD_1, faeE, caf1M, psaC, AKA38039.1, AKA38040.1, sfaG, fimC_1, fimD_3, AKA38752.1, smfA_1, mrfC_1, papD_1, mrfF_2
Pili assembly chaperone PapD, C-terminal domain, and PapC N-terminal domain: fimD_1, faeE, caf1M, psaC, AKA38039.1, AKA38040.1
Mixed, incl. Stress response, and Antioxidant activity: yecM, sodC, tpx, cbpM, cbpA, gst, sodB, AKA37667.1, AKA37720.1, katA_2, dnaK1, grpE, trxC, yfcG_1, katA_1, fam, trxA, AKA38617.1, ftsN, hslV, hslU, hslT, hslS, sodA, gor, hslO, hslR, igaA, fxsA, groES, groEL, miaA, hfq, hflX, hflK, hflC, AKA39003.1, hflB, dnaK, dnaJ, ahpC, clpP, clpX, lon_1, AKA40037.1, copA, gstB, grxA, clpS, clpA, trxB
Fimbrial protein, and Fimbrium biogenesis: mrfC_2, AKA37603.1, AKA39899.1, AKA37604.1, AKA37605.1
Mixed, incl. Stress response, and ATPase, AAA-type, core: yecM, cbpM, cbpA, AKA37720.1, dnaK1, grpE, fam, ftsN, hslV, hslU, hslT, hslS, hslO, hslR, igaA, fxsA, groES, groEL, miaA, hfq, hflX, hflK, hflC, AKA39003.1, hflB, dnaK, dnaJ, clpP, clpX, lon_1, AKA40037.1, clpS, clpA
Fimbrial-type adhesion domain, and Pili assembly chaperone, conserved site: AKA38979.1, AKA38980.1, papD_2, yqiG, fimA
Spore coat protein U, and PapC-like, C-terminal domain: AKA38776.1, caf1A, AKA39975.1, AKA39976.1, AKA38777.1
Mixed, incl. Stress response, and Proteasome complex: cbpM, cbpA, AKA37720.1, dnaK1, grpE, fam, ftsN, hslV, hslU, hslT, hslS, fxsA, groES, groEL, dnaK, dnaJ, clpP, clpX, lon_1, AKA40037.1, clpS, clpA
Protein of unknown function DUF1120, and Pili assembly chaperone, bacterial: AKA39010.1, AKA39995.1, fimD_2, AKA39012.1, AKA39013.1
ATP-dependent protein folding chaperone, and Response to heat: AKA37720.1, dnaK1, grpE, fam, groES, groEL, dnaK, dnaJ, clpP, clpX, lon_1, AKA40037.1, clpS, clpA
Immunoglobulin-like fold, and Pilus assembly: AKA39959.1, AKA38525.1, AKA39960.1, AKA38526.1, AKA38527.1
Mixed, incl. Paraquat-inducible protein A, and Mce/MlaD: rlmL, uup, yebS_2, AKA36928.1, AKA36929.1, sxy, yebS_1, AKA37407.1, mltB2, AKA38187.1
Mixed, incl. THUMP domain, and Paraquat-inducible protein A: rlmL, uup, yebS_2, AKA36928.1, AKA36929.1
ATP-dependent protein folding chaperone, and De novo protein folding: grpE, groES, groEL, dnaK, dnaJ
Mixed, incl. Paraquat-inducible protein A, and Anchored component of membrane: sxy, yebS_1, AKA37407.1, mltB2, AKA38187.1
Mostly uncharacterized, incl. DUF883 N-terminal domain, and Beta/gamma crystallin: AKA39866.1, AKA37136.1, AKA37137.1, osmY_1, AKA37409.1, elaB_2, AKA37933.1, tps_2, exuT, lutR_2, AKA38324.1, yqjA, mzrA, yqjC, elaB_1, yqjE, AKA38329.1, bhsA_2, psiF, dps, tam, rhtA
